Organism: Chenopodium quinoa
Source: MapMan bin assignment (PLAZA 5.0)

Genes assigned to this bin (3):
- AUR62040256
- AUR62040268
- LOC110682418 (casein kinase II subunit alpha-like)

MapMan bin: Protein modification > phosphorylation > CMGC protein kinase superfamily > CK-II protein kinase heterodimer > catalytic subunit alpha
Identifier: 18.4.3.9.1
Parent bin: Protein modification > phosphorylation > CMGC protein kinase superfamily > CK-II protein kinase heterodimer
